# Lipid metabolism > lipid A biosynthesis > UDP-3-O-acyl N-acetylglucosamine deacetylase (LpxC)

Organism: Chara braunii
Source: MapMan bin assignment (PLAZA 5.0)

Genes assigned to this bin (1):
- CBR_g12524

Identifier: 5.6.2
Parent bin: Lipid metabolism > lipid A biosynthesis
